Organism: Paenibacillus antarcticus. Proteins placed by automatic annotation (unreviewed entries).

Sub-pathway: D-ribose 5-phosphate from D-ribulose 5-phosphate (non-oxidative stage)
Step 1 of 1: ribose-5-phosphate isomerase (EC 5.3.1.6). Genes: rpiA (PBAT_14700, A0A168MY72)
  aldehydo-D-ribose 5-phosphate = D-ribulose 5-phosphate [RHEA:14657]

Sub-pathway: D-glyceraldehyde 3-phosphate and beta-D-fructose 6-phosphate from D-ribose 5-phosphate and D-xylulose 5-phosphate (non-oxidative stage)
Step 2 of 3: transaldolase (EC 2.2.1.2). Genes: tal (PBAT_12545, A0A168NF49)
  D-sedoheptulose 7-phosphate + D-glyceraldehyde 3-phosphate = D-erythrose 4-phosphate + beta-D-fructose 6-phosphate [RHEA:17053]

Sub-pathway: D-ribulose 5-phosphate from D-glucose 6-phosphate (oxidative stage)
Step 1 of 3: glucose-6-phosphate dehydrogenase (NADP(+)) (EC 1.1.1.49); glucose-6-phosphate dehydrogenase [NAD(P)(+)] (EC 1.1.1.363). Genes: zwf (PBAT_12540, A0A168NF40), zwf (PBAT_02815, A0A168R4H8)
  D-glucose 6-phosphate + NADP(+) = 6-phospho-D-glucono-1,5-lactone + NADPH + H(+) [RHEA:15841]
Step 3 of 3: phosphogluconate dehydrogenase (NADP(+)-dependent, decarboxylating) (EC 1.1.1.44). Genes: PBAT_23000 (A0A162LV13), PBAT_12550 (A0A168NF64), PBAT_10875 (A0A168P8Y5)
  6-phospho-D-gluconate + NADP(+) = D-ribulose 5-phosphate + CO2 + NADPH [RHEA:10116]

Pathway: pentose phosphate pathway (carbohydrate degradation) in Paenibacillus antarcticus.
